Organism: Homo sapiens

Predicted complexes listed under this subunit:
1. [this subunit], PREP [hu.MAP3]

Subunit: LYPLA2